Target: Zwilch
Organism: Mus musculus (translated from human by orthology)
Evidence: text mining, prediction, high-throughput screens or automatic expansion of pathway diagrams; not curated as such by hand
Identifier: G3X9Z0

Text-mined or predicted regulation:
- E2f4 (Transcription factor E2F4) regulates transcription of Zwilch [HTRIdb, PAZAR, DoRothEA confidence D; PMID 17531812]
- Transcription factors without a cited paper, each regulates transcription of Zwilch: Runx1, Stat1 [PAZAR, DoRothEA confidence D]